Organism: Juglans regia

Inferred computationally, by protein orthology, from the curated rice pathway; names of forms and residue numbers follow that pathway's proteins.

Steps in order:

1. pantoyl lactone+beta-alanine->pantothenate
Reaction: pantoyl lactone + b-Ala → PanK
Compartment: cytosol
Catalyst: LOC108991706, pantoate-beta-alanine ligase activity (EC 6.3.2.1)
Where:
  pantoyl lactone = (R)-pantolactone
  b-Ala = beta-alanine zwitterion
  PanK = (R)-pantothenate
Next: step 2

2. Pantothenate kinase
Reaction: PanK + ATP → ADP + PPanK
Compartment: cytosol
Catalyst: Pantothenate kinase.
Where:
  PPanK = (R)-4'-phosphonatopantothenate(3-)
  Pantothenate kinase. = any of Homologues of pantothenate kinase 4 (LOC_OS06G21980.1), Homologues of pantothenate kinase (LOC_OS09G36270.1), Homologues of pantothenate kinase (LOC_OS09G32820.1)
  Homologues of pantothenate kinase 4 (LOC_OS06G21980.1) = any of LOC108997453, LOC109006669
  Homologues of pantothenate kinase (LOC_OS09G36270.1) = any of Jr09_03400, Jr09_03410
  Homologues of pantothenate kinase (LOC_OS09G32820.1) = any of Jr02_01070, Jr02_01090, Jr02_01080, Jr02_01060, Jr02_01100
Follows, from another pathway: Pantoate--beta-alanine ligase

Participating genes (10): Jr02_01060, Jr02_01070, Jr02_01080, Jr02_01090, Jr02_01100, Jr09_03400, Jr09_03410, LOC108991706, LOC108997453, LOC109006669

These steps make up the pathway: Pantothenate and coenzyme A biosynthesis III
Plant Reactome R-JRE-1119394

Parent pathway: Cofactor biosyntheses